MapMan bin: Coenzyme metabolism > chlorophyll metabolism > chlorophyll biosynthesis > protochlorophyllide oxidoreductase (POR) activities > light-dependent POR chaperone (CPP1)
Species: Marchantia polymorpha
Database: MapMan bin assignment (PLAZA 5.0)
Identifier: 7.13.1.4.2
Parent bin: Coenzyme metabolism > chlorophyll metabolism > chlorophyll biosynthesis > protochlorophyllide oxidoreductase (POR) activities

Genes assigned to this bin (1):
- Mapoly0125s0036
